One subsystem of EMBL GEMs Domibacillus tundrae PAMC 80007, a genome-scale metabolic model of Domibacillus tundrae PAMC 80007: 4 reactions and 11 genes.
The model file names no subsystems; reactions are grouped by the subsystem or pathway that their identifiers have in BiGG, VMH, KEGG or MetaCyc, so a group may be only a fragment of its pathway.

1. Methylglyoxal synthase, EC 4.2.3.3
   Dihydroxyacetone phosphate → Methylglyoxal + Phosphate  (cytosol)
   Genes: WP_046180216.1 or WP_046180519.1 (can also be spontaneous)

2. Aldose reductase (methylglyoxal), EC 1.1.1.-
   H+ + Methylglyoxal + NADPH → Acetol + NADP+  (cytosol)
   Genes: WP_046178339.1 or WP_046180049.1 or WP_046181132.1

3. Lactoylglutathione lyase, EC 4.4.1.5
   Reduced glutathione + Methylglyoxal → (R)-S-Lactoylglutathione  (cytosol)
   Genes: WP_046180894.1 or WP_046181131.1 or WP_046181234.1

4. Hydroxyacylglutathione hydrolase, EC 3.1.2.6
   H2O + (R)-S-Lactoylglutathione → Reduced glutathione + H+ + D-Lactate  (cytosol)
   Genes: WP_046178807.1 or WP_046179026.1 or WP_046180808.1

Subsystem: Methylglyoxal Metabolism